Urate degradation in Pseudotabrizicola algicola

Class: Purine metabolism. Proteins placed by automatic annotation (unreviewed entries).

Other members. Genes: puuE (G3572_06725, A0A6B3RKE5)
